AGORA2 Citrobacter amalonaticus FDAARGOS 122: Exchange/demand reaction
Organism: Citrobacter amalonaticus FDAARGOS 122
191 reactions and 101 genes.

1. Demand for ATP, Cytosolic (DM_atp_c_)
   ATP + H2O -> ADP + H+ + phosphate  (cytosol)

2. DNA replication (dreplication)
   -> DNA replication  (cytosol)
   Genes: Citrobacter_amalonaticus_FDAARGOS_122__.RAST.CDS.2938 and Citrobacter_amalonaticus_FDAARGOS_122__.RAST.CDS.1343 and Citrobacter_amalonaticus_FDAARGOS_122__.RAST.CDS.432 and Citrobacter_amalonaticus_FDAARGOS_122__.RAST.CDS.2354 and unknown gene and Citrobacter_amalonaticus_FDAARGOS_122__.RAST.CDS.1620 and unknown gene and Citrobacter_amalonaticus_FDAARGOS_122__.RAST.CDS.1716 and Citrobacter_amalonaticus_FDAARGOS_122__.RAST.CDS.4257 and unknown genes and Citrobacter_amalonaticus_FDAARGOS_122__.RAST.CDS.1479 and Citrobacter_amalonaticus_FDAARGOS_122__.RAST.CDS.2400 and unknown gene and Citrobacter_amalonaticus_FDAARGOS_122__.RAST.CDS.2389 and Citrobacter_amalonaticus_FDAARGOS_122__.RAST.CDS.1714 and Citrobacter_amalonaticus_FDAARGOS_122__.RAST.CDS.2679 and unknown gene and Citrobacter_amalonaticus_FDAARGOS_122__.RAST.CDS.261 and Citrobacter_amalonaticus_FDAARGOS_122__.RAST.CDS.3123 and Citrobacter_amalonaticus_FDAARGOS_122__.RAST.CDS.3623 and unknown gene and Citrobacter_amalonaticus_FDAARGOS_122__.RAST.CDS.1713

3. Protein biosynthesis (pbiosynthesis)
   -> Protein biosynthesis  (cytosol)
   Genes: Citrobacter_amalonaticus_FDAARGOS_122__.RAST.CDS.3125 and Citrobacter_amalonaticus_FDAARGOS_122__.RAST.CDS.676 and Citrobacter_amalonaticus_FDAARGOS_122__.RAST.CDS.2149 and unknown gene and Citrobacter_amalonaticus_FDAARGOS_122__.RAST.CDS.424 and Citrobacter_amalonaticus_FDAARGOS_122__.RAST.CDS.2129 and Citrobacter_amalonaticus_FDAARGOS_122__.RAST.CDS.3829 and Citrobacter_amalonaticus_FDAARGOS_122__.RAST.CDS.1434 and Citrobacter_amalonaticus_FDAARGOS_122__.RAST.CDS.2148 and Citrobacter_amalonaticus_FDAARGOS_122__.RAST.CDS.3425 and Citrobacter_amalonaticus_FDAARGOS_122__.RAST.CDS.1171 and Citrobacter_amalonaticus_FDAARGOS_122__.RAST.CDS.3830 and Citrobacter_amalonaticus_FDAARGOS_122__.RAST.CDS.2137 and Citrobacter_amalonaticus_FDAARGOS_122__.RAST.CDS.2252 and Citrobacter_amalonaticus_FDAARGOS_122__.RAST.CDS.1478 and Citrobacter_amalonaticus_FDAARGOS_122__.RAST.CDS.1895 and Citrobacter_amalonaticus_FDAARGOS_122__.RAST.CDS.948 and Citrobacter_amalonaticus_FDAARGOS_122__.RAST.CDS.2079 and Citrobacter_amalonaticus_FDAARGOS_122__.RAST.CDS.2355 and Citrobacter_amalonaticus_FDAARGOS_122__.RAST.CDS.140 and Citrobacter_amalonaticus_FDAARGOS_122__.RAST.CDS.2213 and Citrobacter_amalonaticus_FDAARGOS_122__.RAST.CDS.2139 and Citrobacter_amalonaticus_FDAARGOS_122__.RAST.CDS.2126 and Citrobacter_amalonaticus_FDAARGOS_122__.RAST.CDS.2144 and Citrobacter_amalonaticus_FDAARGOS_122__.RAST.CDS.611 and Citrobacter_amalonaticus_FDAARGOS_122__.RAST.CDS.2134 and Citrobacter_amalonaticus_FDAARGOS_122__.RAST.CDS.1096 and Citrobacter_amalonaticus_FDAARGOS_122__.RAST.CDS.2130 and Citrobacter_amalonaticus_FDAARGOS_122__.RAST.CDS.2212 and Citrobacter_amalonaticus_FDAARGOS_122__.RAST.CDS.2975 and Citrobacter_amalonaticus_FDAARGOS_122__.RAST.CDS.2118 and Citrobacter_amalonaticus_FDAARGOS_122__.RAST.CDS.1174 and Citrobacter_amalonaticus_FDAARGOS_122__.RAST.CDS.2131 and Citrobacter_amalonaticus_FDAARGOS_122__.RAST.CDS.2683 and Citrobacter_amalonaticus_FDAARGOS_122__.RAST.CDS.1172 and Citrobacter_amalonaticus_FDAARGOS_122__.RAST.CDS.2251 and Citrobacter_amalonaticus_FDAARGOS_122__.RAST.CDS.1712 and Citrobacter_amalonaticus_FDAARGOS_122__.RAST.CDS.518 and Citrobacter_amalonaticus_FDAARGOS_122__.RAST.CDS.2117 and unknown gene and Citrobacter_amalonaticus_FDAARGOS_122__.RAST.CDS.2143 and Citrobacter_amalonaticus_FDAARGOS_122__.RAST.CDS.2125 and Citrobacter_amalonaticus_FDAARGOS_122__.RAST.CDS.2521 and Citrobacter_amalonaticus_FDAARGOS_122__.RAST.CDS.2141 and Citrobacter_amalonaticus_FDAARGOS_122__.RAST.CDS.2132 and Citrobacter_amalonaticus_FDAARGOS_122__.RAST.CDS.3832 and Citrobacter_amalonaticus_FDAARGOS_122__.RAST.CDS.2127 and Citrobacter_amalonaticus_FDAARGOS_122__.RAST.CDS.4482 and Citrobacter_amalonaticus_FDAARGOS_122__.RAST.CDS.1433 and Citrobacter_amalonaticus_FDAARGOS_122__.RAST.CDS.2147 and Citrobacter_amalonaticus_FDAARGOS_122__.RAST.CDS.2142 and Citrobacter_amalonaticus_FDAARGOS_122__.RAST.CDS.4473 and Citrobacter_amalonaticus_FDAARGOS_122__.RAST.CDS.2128 and Citrobacter_amalonaticus_FDAARGOS_122__.RAST.CDS.3613 and Citrobacter_amalonaticus_FDAARGOS_122__.RAST.CDS.2519 and Citrobacter_amalonaticus_FDAARGOS_122__.RAST.CDS.3827 and (Citrobacter_amalonaticus_FDAARGOS_122__.RAST.CDS.2146 or Citrobacter_amalonaticus_FDAARGOS_122__.RAST.CDS.2925) and Citrobacter_amalonaticus_FDAARGOS_122__.RAST.CDS.2138 and Citrobacter_amalonaticus_FDAARGOS_122__.RAST.CDS.1821 and Citrobacter_amalonaticus_FDAARGOS_122__.RAST.CDS.1820 and Citrobacter_amalonaticus_FDAARGOS_122__.RAST.CDS.2151 and Citrobacter_amalonaticus_FDAARGOS_122__.RAST.CDS.2136 and Citrobacter_amalonaticus_FDAARGOS_122__.RAST.CDS.2124 and Citrobacter_amalonaticus_FDAARGOS_122__.RAST.CDS.608 and Citrobacter_amalonaticus_FDAARGOS_122__.RAST.CDS.2664 and unknown gene and Citrobacter_amalonaticus_FDAARGOS_122__.RAST.CDS.3831 and Citrobacter_amalonaticus_FDAARGOS_122__.RAST.CDS.1896 and Citrobacter_amalonaticus_FDAARGOS_122__.RAST.CDS.2269 and Citrobacter_amalonaticus_FDAARGOS_122__.RAST.CDS.3934 and unknown gene and Citrobacter_amalonaticus_FDAARGOS_122__.RAST.CDS.2140 and Citrobacter_amalonaticus_FDAARGOS_122__.RAST.CDS.2135 and Citrobacter_amalonaticus_FDAARGOS_122__.RAST.CDS.3391 and Citrobacter_amalonaticus_FDAARGOS_122__.RAST.CDS.1435 and Citrobacter_amalonaticus_FDAARGOS_122__.RAST.CDS.2158 and Citrobacter_amalonaticus_FDAARGOS_122__.RAST.CDS.2133

4. RNA transcription (rtranscription)
   -> RNA transcription  (cytosol)
   Genes: Citrobacter_amalonaticus_FDAARGOS_122__.RAST.CDS.2150 and Citrobacter_amalonaticus_FDAARGOS_122__.RAST.CDS.1711 and Citrobacter_amalonaticus_FDAARGOS_122__.RAST.CDS.2371 and (Citrobacter_amalonaticus_FDAARGOS_122__.RAST.CDS.2353 or Citrobacter_amalonaticus_FDAARGOS_122__.RAST.CDS.631) and Citrobacter_amalonaticus_FDAARGOS_122__.RAST.CDS.1432 and unknown gene and Citrobacter_amalonaticus_FDAARGOS_122__.RAST.CDS.2265 and Citrobacter_amalonaticus_FDAARGOS_122__.RAST.CDS.367 and Citrobacter_amalonaticus_FDAARGOS_122__.RAST.CDS.609 and Citrobacter_amalonaticus_FDAARGOS_122__.RAST.CDS.1431 and unknown genes and Citrobacter_amalonaticus_FDAARGOS_122__.RAST.CDS.573

Boundary reactions, cytosol, leaves the system: 4-Hydroxy-benzyl alcohol; 5-deoxyribose; 5-Methylthio-D-ribose; Hydroquinone.

Boundary reactions, cytosol, both ways: 4,5-dihydroxy-2,3-pentanedione; Produced biomass.

Boundary reactions, extracellular space, both ways: (S)-propane-1,2-diol; meso-2,6-Diaminoheptanedioate; 2-Dehydro-3-deoxy-D-gluconate; 4-Aminobutanoate; L-cysteate(1-); Acetate; Acetoacetate; Acetaldehyde; N-acetyl-D-glucosamine; Adenine; Adenosine; Adenosylcobalamin; 2-Oxoglutarate; D-alanine; L-alanine; L-alanyl-L-aspartate; L-alanyl-L-glutamine; L-alanyl-L-glutamate; L-alanylglycine; L-alanyl-L-histidine; L-alanyl-L-leucine; L-alanyl-L-threonine; Allantoin; L-arabinose; Arbutin; L-arginine; arsenite; arsenate; L-aspartate; Butyrate; butanesulfonate; benzoate; Benzamide; calcium(2+); Cob(I)alamin; Cob(II)alamin; Cadmium; cellobiose; L-cysteinylglycine; Choline; Citrate; Chloride; Carbon dioxide; Co2+; L-Carnitine; cytosine; crotonobetaine; Cu2+; Cyanate; Cytidine; 2-deoxyadenosine; Deoxycytidine; Deoxyguanosine; Deoxyinosine; 2-deoxy-D-ribose; Deoxyuridine; Ethanolamine; ethanesulfonate; Ethanol; Fe2+; Fe3+; Ferrichrome; Formate; D-Fructose; L-Fucose 1-phosphate; L-fucose; Fumarate; D-Glucose 6-phosphate; D-Galactose; D-Galactarate; D-Galactonate; galactitol; D-Galacturonate; D-Glucosamine; gamma-butyrobetaine; glycolaldehyde; D-glucose; D-gluconate; D-glucarate(2-); D-glucuronate; L-glutamine; L-glutamate; Glycine; Glycyl-L-asparagine; Glycyl-L-aspartate; glycine betaine; Glycerol; Glycerol 3-phosphate; Gly-Cys; Glycyl-L-glutamine; Glycyl-L-glutamate; Glycylleucine; Glycyl-L-methionine; Glycylphenylalanine; Glycylproline; Glycyl-L-tyrosine; Guanosine; proton; Water; Hexadecanoate (n-C16:0); hexanesulfonate; Hg2+; L-histidine; Hypoxanthine; L-Idonate; L-isoleucine; Indole; Inosine; Isethionic acid; potassium; D-lactate; L-lactate; Lactose; L-leucine; L-lysine; L-malate; Maltose; Maltohexaose; maltotriose; D-Mannose; D-Mannose 6-phosphate; mannotriose (beta-1,4); Melibiose; D-Methionine; L-methionine; L-methionyl-L-alanine; L-methionine-R-sulfoxide; L-Methionine Sulfoxide; magnesium; Mn2+; D-Mannitol; 3-(n-Morpholino)Propanesulfonic Acid; Menaquinone 8; methanesulfonate; Sodium; Ammonium; NMN; Nitrite; Nitrate; O2; octadecanoate (n-C18:0); Ornithine; Lead; L-phenylalanine; Protoheme; hydrogenphosphate; (R)-Pantothenate; Diphosphate; Phenylpropanoate; L-proline.

Boundary reactions, extracellular space, both ways: Putrescine; Pyruvate; Ubiquinone-8; D-ribose; L-Rhamnose; Salicin; D-glucitol; D-serine; L-serine; Siroheme; sulfate; Spermidine; Succinate; Sucrose; sulfoacetate; Taurine; Thiamin; L-threonine; Thymidine; Trehalose; L-tryptophan; thiosulfate(2-); tetradecanoate (n-C14:0); L-tyrosine; uracil; Uridine; L-valine; Xanthine; xanthosine; aldehydo-D-xylose; Zinc.

Genes: Citrobacter_amalonaticus_FDAARGOS_122__.RAST.CDS.2938, Citrobacter_amalonaticus_FDAARGOS_122__.RAST.CDS.1343, Citrobacter_amalonaticus_FDAARGOS_122__.RAST.CDS.432, Citrobacter_amalonaticus_FDAARGOS_122__.RAST.CDS.2354, Citrobacter_amalonaticus_FDAARGOS_122__.RAST.CDS.1620, Citrobacter_amalonaticus_FDAARGOS_122__.RAST.CDS.1716, Citrobacter_amalonaticus_FDAARGOS_122__.RAST.CDS.4257, Citrobacter_amalonaticus_FDAARGOS_122__.RAST.CDS.1479, Citrobacter_amalonaticus_FDAARGOS_122__.RAST.CDS.2400, Citrobacter_amalonaticus_FDAARGOS_122__.RAST.CDS.2389, Citrobacter_amalonaticus_FDAARGOS_122__.RAST.CDS.1714, Citrobacter_amalonaticus_FDAARGOS_122__.RAST.CDS.2679, Citrobacter_amalonaticus_FDAARGOS_122__.RAST.CDS.261, Citrobacter_amalonaticus_FDAARGOS_122__.RAST.CDS.3123, Citrobacter_amalonaticus_FDAARGOS_122__.RAST.CDS.3623, Citrobacter_amalonaticus_FDAARGOS_122__.RAST.CDS.1713, Citrobacter_amalonaticus_FDAARGOS_122__.RAST.CDS.3125, Citrobacter_amalonaticus_FDAARGOS_122__.RAST.CDS.676, Citrobacter_amalonaticus_FDAARGOS_122__.RAST.CDS.2149, Citrobacter_amalonaticus_FDAARGOS_122__.RAST.CDS.424, Citrobacter_amalonaticus_FDAARGOS_122__.RAST.CDS.2129, Citrobacter_amalonaticus_FDAARGOS_122__.RAST.CDS.3829, Citrobacter_amalonaticus_FDAARGOS_122__.RAST.CDS.1434, Citrobacter_amalonaticus_FDAARGOS_122__.RAST.CDS.2148, Citrobacter_amalonaticus_FDAARGOS_122__.RAST.CDS.3425, Citrobacter_amalonaticus_FDAARGOS_122__.RAST.CDS.1171, Citrobacter_amalonaticus_FDAARGOS_122__.RAST.CDS.3830, Citrobacter_amalonaticus_FDAARGOS_122__.RAST.CDS.2137, Citrobacter_amalonaticus_FDAARGOS_122__.RAST.CDS.2252, Citrobacter_amalonaticus_FDAARGOS_122__.RAST.CDS.1478, Citrobacter_amalonaticus_FDAARGOS_122__.RAST.CDS.1895, Citrobacter_amalonaticus_FDAARGOS_122__.RAST.CDS.948, Citrobacter_amalonaticus_FDAARGOS_122__.RAST.CDS.2079, Citrobacter_amalonaticus_FDAARGOS_122__.RAST.CDS.2355, Citrobacter_amalonaticus_FDAARGOS_122__.RAST.CDS.140, Citrobacter_amalonaticus_FDAARGOS_122__.RAST.CDS.2213, Citrobacter_amalonaticus_FDAARGOS_122__.RAST.CDS.2139, Citrobacter_amalonaticus_FDAARGOS_122__.RAST.CDS.2126, Citrobacter_amalonaticus_FDAARGOS_122__.RAST.CDS.2144, Citrobacter_amalonaticus_FDAARGOS_122__.RAST.CDS.611, Citrobacter_amalonaticus_FDAARGOS_122__.RAST.CDS.2134, Citrobacter_amalonaticus_FDAARGOS_122__.RAST.CDS.1096, Citrobacter_amalonaticus_FDAARGOS_122__.RAST.CDS.2130, Citrobacter_amalonaticus_FDAARGOS_122__.RAST.CDS.2212, Citrobacter_amalonaticus_FDAARGOS_122__.RAST.CDS.2975, Citrobacter_amalonaticus_FDAARGOS_122__.RAST.CDS.2118, Citrobacter_amalonaticus_FDAARGOS_122__.RAST.CDS.1174, Citrobacter_amalonaticus_FDAARGOS_122__.RAST.CDS.2131, Citrobacter_amalonaticus_FDAARGOS_122__.RAST.CDS.2683, Citrobacter_amalonaticus_FDAARGOS_122__.RAST.CDS.1172, Citrobacter_amalonaticus_FDAARGOS_122__.RAST.CDS.2251, Citrobacter_amalonaticus_FDAARGOS_122__.RAST.CDS.1712, Citrobacter_amalonaticus_FDAARGOS_122__.RAST.CDS.518, Citrobacter_amalonaticus_FDAARGOS_122__.RAST.CDS.2117, Citrobacter_amalonaticus_FDAARGOS_122__.RAST.CDS.2143, Citrobacter_amalonaticus_FDAARGOS_122__.RAST.CDS.2125, Citrobacter_amalonaticus_FDAARGOS_122__.RAST.CDS.2521, Citrobacter_amalonaticus_FDAARGOS_122__.RAST.CDS.2141, Citrobacter_amalonaticus_FDAARGOS_122__.RAST.CDS.2132, Citrobacter_amalonaticus_FDAARGOS_122__.RAST.CDS.3832, Citrobacter_amalonaticus_FDAARGOS_122__.RAST.CDS.2127, Citrobacter_amalonaticus_FDAARGOS_122__.RAST.CDS.4482, Citrobacter_amalonaticus_FDAARGOS_122__.RAST.CDS.1433, Citrobacter_amalonaticus_FDAARGOS_122__.RAST.CDS.2147, Citrobacter_amalonaticus_FDAARGOS_122__.RAST.CDS.2142, Citrobacter_amalonaticus_FDAARGOS_122__.RAST.CDS.4473, Citrobacter_amalonaticus_FDAARGOS_122__.RAST.CDS.2128, Citrobacter_amalonaticus_FDAARGOS_122__.RAST.CDS.3613, Citrobacter_amalonaticus_FDAARGOS_122__.RAST.CDS.2519, Citrobacter_amalonaticus_FDAARGOS_122__.RAST.CDS.3827, Citrobacter_amalonaticus_FDAARGOS_122__.RAST.CDS.2146, Citrobacter_amalonaticus_FDAARGOS_122__.RAST.CDS.2925, Citrobacter_amalonaticus_FDAARGOS_122__.RAST.CDS.2138, Citrobacter_amalonaticus_FDAARGOS_122__.RAST.CDS.1821, Citrobacter_amalonaticus_FDAARGOS_122__.RAST.CDS.1820, Citrobacter_amalonaticus_FDAARGOS_122__.RAST.CDS.2151, Citrobacter_amalonaticus_FDAARGOS_122__.RAST.CDS.2136, Citrobacter_amalonaticus_FDAARGOS_122__.RAST.CDS.2124, Citrobacter_amalonaticus_FDAARGOS_122__.RAST.CDS.608, Citrobacter_amalonaticus_FDAARGOS_122__.RAST.CDS.2664, Citrobacter_amalonaticus_FDAARGOS_122__.RAST.CDS.3831, Citrobacter_amalonaticus_FDAARGOS_122__.RAST.CDS.1896, Citrobacter_amalonaticus_FDAARGOS_122__.RAST.CDS.2269, Citrobacter_amalonaticus_FDAARGOS_122__.RAST.CDS.3934, Citrobacter_amalonaticus_FDAARGOS_122__.RAST.CDS.2140, Citrobacter_amalonaticus_FDAARGOS_122__.RAST.CDS.2135, Citrobacter_amalonaticus_FDAARGOS_122__.RAST.CDS.3391, Citrobacter_amalonaticus_FDAARGOS_122__.RAST.CDS.1435, Citrobacter_amalonaticus_FDAARGOS_122__.RAST.CDS.2158, Citrobacter_amalonaticus_FDAARGOS_122__.RAST.CDS.2133, Citrobacter_amalonaticus_FDAARGOS_122__.RAST.CDS.2150, Citrobacter_amalonaticus_FDAARGOS_122__.RAST.CDS.1711, Citrobacter_amalonaticus_FDAARGOS_122__.RAST.CDS.2371, Citrobacter_amalonaticus_FDAARGOS_122__.RAST.CDS.2353, Citrobacter_amalonaticus_FDAARGOS_122__.RAST.CDS.631, Citrobacter_amalonaticus_FDAARGOS_122__.RAST.CDS.1432, Citrobacter_amalonaticus_FDAARGOS_122__.RAST.CDS.2265, Citrobacter_amalonaticus_FDAARGOS_122__.RAST.CDS.367, Citrobacter_amalonaticus_FDAARGOS_122__.RAST.CDS.609, Citrobacter_amalonaticus_FDAARGOS_122__.RAST.CDS.1431, Citrobacter_amalonaticus_FDAARGOS_122__.RAST.CDS.573